(R)-pantothenate biosynthesis in Sphingopyxis indica

Class: Cofactor biosynthesis. Proteins placed by automatic annotation (unreviewed entries).

Sub-pathway: (R)-pantoate from 3-methyl-2-oxobutanoate
Step 1 of 2: 3-methyl-2-oxobutanoate hydroxymethyltransferase (EC 2.1.2.11). Genes: panB (SAMN06295955_104191, A0A239H0K4)
  (6R)-5,10-methylene-5,6,7,8-tetrahydrofolate + 3-methyl-2-oxobutanoate + H2O = 2-dehydropantoate + (6S)-5,6,7,8-tetrahydrofolate [RHEA:11824]

Sub-pathway: (R)-pantothenate from (R)-pantoate and beta-alanine
Step 1 of 1: pantoate--beta-alanine ligase (AMP-forming) (EC 6.3.2.1). Genes: panC (SAMN06295955_106134, A0A239HUP8)
  (R)-pantoate + beta-alanine + ATP = (R)-pantothenate + AMP + diphosphate + H(+) [RHEA:10912]
